XMP biosynthesis via salvage pathway in Nitrospirillum viridazoti CBAmc

Class: Purine metabolism. Proteins placed by automatic annotation (unreviewed entries).

Sub-pathway: XMP from xanthine
Step 1 of 1: xanthine phosphoribosyltransferase (EC 2.4.2.22); hypoxanthine phosphoribosyltransferase (EC 2.4.2.8). Genes: gpt (Y958_13040, A0A248JTS4)
  XMP + diphosphate = xanthine + 5-phospho-alpha-D-ribose 1-diphosphate [RHEA:10800]
  IMP + diphosphate = hypoxanthine + 5-phospho-alpha-D-ribose 1-diphosphate [RHEA:17973]
  GMP + diphosphate = guanine + 5-phospho-alpha-D-ribose 1-diphosphate [RHEA:25424]
